Organism: Simiduia agarivorans SA1 = DSM 21679. Proteins placed by automatic annotation (unreviewed entries).

Sub-pathway: L-threonine from L-aspartate
Step 1 of 5: aspartate kinase (EC 2.7.2.4). Genes: M5M_00035 (K4KH35)
  L-aspartate + ATP = 4-phospho-L-aspartate + ADP [RHEA:23776]
Step 2 of 5: aspartate-semialdehyde dehydrogenase (EC 1.2.1.11). Genes: asd (M5M_00580, K4KEK0)
  L-aspartate 4-semialdehyde + phosphate + NADP(+) = 4-phospho-L-aspartate + NADPH + H(+) [RHEA:24284]
Step 3 of 5: homoserine dehydrogenase (EC 1.1.1.3). Genes: M5M_03455 (K4KI66)
  L-homoserine + NAD(+) = L-aspartate 4-semialdehyde + NADH + H(+) [RHEA:15757]
Step 5 of 5: threonine synthase (EC 4.2.3.1). Genes: M5M_03450 (K4KFP5)
  O-phospho-L-homoserine + H2O = L-threonine + phosphate [RHEA:10840]

Pathway: L-threonine biosynthesis (amino-acid biosynthesis) in Simiduia agarivorans SA1 = DSM 21679.
